Organism: Bacillus smithii 7_3_47FAA. Proteins placed by automatic annotation (unreviewed entries).

Sub-pathway: 7,8-diaminononanoate from 8-amino-7-oxononanoate (SAM route)
Step 1 of 1: adenosylmethionine--8-amino-7-oxononanoate transaminase (EC 2.6.1.62). Genes: bioA (HMPREF1015_01741, G9QKQ2)
  (8S)-8-amino-7-oxononanoate + S-adenosyl-L-methionine = S-adenosyl-4-methylsulfanyl-2-oxobutanoate + (7R,8S)-7,8-diammoniononanoate [RHEA:16861]

Sub-pathway: biotin from 7,8-diaminononanoate
Step 1 of 2: dethiobiotin synthase (EC 6.3.3.3). Genes: bioD (HMPREF1015_01742, G9QKQ3)
  (7R,8S)-7,8-diammoniononanoate + CO2 + ATP = (4R,5S)-dethiobiotin + ADP + phosphate + 3 H(+) [RHEA:15805]
  (7R,8S)-8-amino-7-(carboxyamino)nonanoate + ATP = (4R,5S)-dethiobiotin + ADP + phosphate + H(+) [RHEA:63684]
Step 2 of 2: biotin synthase (EC 2.8.1.6). Genes: bioB (HMPREF1015_00881, G9QMW4)
  (4R,5S)-dethiobiotin + (sulfur carrier)-SH + 2 reduced [2Fe-2S]-[ferredoxin] + 2 S-adenosyl-L-methionine = (sulfur carrier)-H + biotin + 2 5'-deoxyadenosine + 2 L-methionine + 2 oxidized [2Fe-2S]-[ferredoxin] [RHEA:22060]

Not placed at a step:
Member: malonyl-[acyl-carrier protein] O-methyltransferase (EC 2.1.1.197). Genes: bioC (HMPREF1015_00651, G9QM84)
  malonyl-[ACP] + S-adenosyl-L-methionine = malonyl-[ACP] methyl ester + S-adenosyl-L-homocysteine [RHEA:17105]
Member: 8-amino-7-oxononanoate synthase (EC 2.3.1.47). Genes: HMPREF1015_00649 (G9QM82)
  6-carboxyhexanoyl-[ACP] + L-alanine + H(+) = (8S)-8-amino-7-oxononanoate + holo-[ACP] + CO2 [RHEA:42288]

Pathway: biotin biosynthesis (cofactor biosynthesis) in Bacillus smithii 7_3_47FAA.
